Organism: Deinococcus koreensis. Proteins placed by automatic annotation (unreviewed entries).

Member: UDP-glucose--hexose-1-phosphate uridylyltransferase (EC 2.7.7.12). Genes: galT (CVO96_12895, A0A2K3V2N7)
  alpha-D-galactose 1-phosphate + UDP-alpha-D-glucose = alpha-D-glucose 1-phosphate + UDP-alpha-D-galactose [RHEA:13989]
Member: UDP-glucose 4-epimerase (EC 5.1.3.2). Genes: galE (CVO96_17765, A0A2K3UTC1), galE (CVO96_10625, A0A2K3UZ18)
  UDP-alpha-D-glucose = UDP-alpha-D-galactose [RHEA:22168]

Pathway: galactose metabolism (carbohydrate metabolism) in Deinococcus koreensis.
